Osmoregulated periplasmic glucan (OPG) biosynthesis in Halopseudomonas xinjiangensis

Class: Glycan metabolism. Proteins placed by automatic annotation (unreviewed entries).

Other members. Genes: SAMN05216421_2281 (A0A1H1VFX5)
